Fatty acid activation in Halomonas taeanensis BH539
Subsystem of EMBL GEMs Halomonas taeanensis BH539, a genome-scale metabolic model of Halomonas taeanensis BH539. It holds 3 reactions and 2 genes.
The model file names no subsystems; reactions are grouped by the subsystem or pathway that their identifiers have in BiGG, VMH, KEGG or MetaCyc, so a group may be only a fragment of its pathway.

1. Fatty acid  CoA ligase  hexadecanoate (FACOAL160), EC 6.2.1.3
   ATP + CoA + Hexadecanoate (n-C16:0) -> AMP + Palmitoyl-CoA (n-C16:0CoA) + Diphosphate  (cytosol)
   Genes: WP_092525617.1 or WP_092527520.1

2. Fatty acid  CoA ligase  hexadecenoate (FACOAL161)
   ATP + CoA + Hexadecenoate (n-C16:1) -> AMP + Hexadecenoyl-CoA (n-C16:1CoA) + Diphosphate  (cytosol)
   Genes: WP_092525617.1 or WP_092527520.1

3. Fatty acid  CoA ligase  octadecenoate (FACOAL181)
   ATP + CoA + Octadecenoate (n-C18:1) -> AMP + Octadecenoyl-CoA (n-C18:1CoA) + Diphosphate  (cytosol)
   Genes: WP_092525617.1 or WP_092527520.1

Genes: WP_092525617.1, WP_092527520.1